Target: Casp3
Organism: Mus musculus (translated from human by orthology)
Evidence: text mining, prediction, high-throughput screens or automatic expansion of pathway diagrams; not curated as such by hand
Identifier: P70677
Protein name: Caspase-3

Text-mined or predicted regulation:
Ar (Androgen receptor) induces transcription of Casp3 [ExTRI, HTRIdb, RegNetwork, TRED, DoRothEA confidence D; PMID 22038727, 23554843, 20610535]
Foxo3 (Forkhead box protein O3) induces transcription of Casp3 [GEREDB; PMID 19807657, 20211690]
Stat1 induces transcription of Casp3 [GEREDB, PAZAR, DoRothEA confidence D; PMID 11287556, 9374464]
Cebpd (CCAAT/enhancer-binding protein delta) induces transcription of Casp3 [ExTRI; PMID 8385337]
Ddit3 (DDIT3 upstream open reading frame protein) induces transcription of Casp3 [ExTRI; PMID 24269637]
Ddit3 (DNA damage-inducible transcript 3 protein) induces transcription of Casp3 [ExTRI; PMID 24269637]
Deaf1 (Deformed epidermal autoregulatory factor 1 homolog) induces transcription of Casp3 [ExTRI; PMID 22923498]
Ehf (ETS homologous factor) induces transcription of Casp3 [ExTRI; PMID 18037958]
Eno1 (Alpha-enolase) induces transcription of Casp3 [ExTRI; PMID 11973636]
Ewsr1 induces transcription of Casp3 [ExTRI; PMID 20103643]
Fli1 (Friend leukemia integration 1 transcription factor) induces transcription of Casp3 [ExTRI; PMID 20103643]
Gata2 (Endothelial transcription factor GATA-2) induces transcription of Casp3 [ExTRI, PAZAR, DoRothEA confidence D; PMID 22178888]
Hif1a (Hypoxia-inducible factor 1-alpha) induces transcription of Casp3 [ExTRI; PMID 17101276]
Lmx1b induces transcription of Casp3 [ExTRI; PMID 24785190]
Pou1f1 (Pituitary-specific positive transcription factor 1) induces transcription of Casp3 [GEREDB; PMID 16556738]
Ppara (Peroxisome proliferator-activated receptor alpha) represses transcription of Casp3 [GEREDB; PMID 18848838]
Prop1 (Homeobox protein prophet of Pit-1) induces transcription of Casp3 [GEREDB; PMID 16556738]
Tp73 (Tumor protein p73) induces transcription of Casp3 [ExTRI, GEREDB; PMID 18384375]
Transcription factors without a cited paper, each regulates transcription of Casp3: Cebpa, Ctcf, E2f4, Foxa1, Foxp1, Hnf4a, Tfap2c [PAZAR, DoRothEA confidence D]
Phosphorylation at Ser112 by Bad [REACH; PMID 31614827]